Tetrahydrofolate interconversion in Streptomyces dangxiongensis

Class: One-carbon metabolism. Proteins placed by automatic annotation (unreviewed entries).

Member: glycine hydroxymethyltransferase (EC 2.1.2.1). Genes: glyA (D9753_10685, A0A3G2JCH0), glyA (D9753_13580, A0A3G2JDT1), glyA (D9753_11395, A0A3G2JFE4)
  (6R)-5,10-methylene-5,6,7,8-tetrahydrofolate + glycine + H2O = (6S)-5,6,7,8-tetrahydrofolate + L-serine [RHEA:15481]
Member: methylenetetrahydrofolate reductase (NADH) (EC 1.5.1.54); methylenetetrahydrofolate reductase [NAD(P)H] (EC 1.5.1.20). Genes: metF (D9753_26170, A0A3G2JPK9)
  (6S)-5-methyl-5,6,7,8-tetrahydrofolate + NAD(+) = (6R)-5,10-methylene-5,6,7,8-tetrahydrofolate + NADH + H(+) [RHEA:19821]
Member: methylenetetrahydrofolate dehydrogenase (NADP(+)) (EC 1.5.1.5); methenyltetrahydrofolate cyclohydrolase (EC 3.5.4.9). Genes: folD (D9753_13670, A0A3G2JBV1)
  (6R)-5,10-methylene-5,6,7,8-tetrahydrofolate + NADP(+) = (6R)-5,10-methenyltetrahydrofolate + NADPH [RHEA:22812]
  (6R)-5,10-methenyltetrahydrofolate + H2O = (6R)-10-formyltetrahydrofolate + H(+) [RHEA:23700]
Member: methenyltetrahydrofolate cyclohydrolase (EC 3.5.4.9); methylenetetrahydrofolate dehydrogenase (NADP(+)) (EC 1.5.1.5). Genes: folD (D9753_02680, A0A3G2J7C3)
  (6R)-5,10-methenyltetrahydrofolate + H2O = (6R)-10-formyltetrahydrofolate + H(+) [RHEA:23700]
  (6R)-5,10-methylene-5,6,7,8-tetrahydrofolate + NADP(+) = (6R)-5,10-methenyltetrahydrofolate + NADPH [RHEA:22812]
Other members. Genes: D9753_06100 (A0A3G2JPE4)
